KBase model GCF_000194625.1: Inorganic Ion Transport and Metabolism
Organism: Archaeoglobus veneficus SNP6
5 reactions and 10 genes.
The model file names no subsystems; reactions are grouped by the subsystem or pathway that their identifiers have in BiGG, VMH, KEGG or MetaCyc, so a group may be only a fragment of its pathway.

1. Cadmium-translocating P-type ATPase, EC 3.6.3.3, 3.6.3.46, 3.A.3.-.-
   H2O [cytosol] + ATP [cytosol] + Cd2+ [cytosol] -> ADP [cytosol] + Phosphate [cytosol] + H+ [cytosol] + Cd2+ [extracellular space]
   Genes: ARCVE_RS01010 and ARCVE_RS06540 and ARCVE_RS05490 and ARCVE_RS03125 and ARCVE_RS10325

2. iron (II) transport via ABC system
   H2O [cytosol] + ATP [cytosol] + Fe2+ [extracellular space] -> ADP [cytosol] + Phosphate [cytosol] + H+ [cytosol] + Fe2+ [cytosol]
   Genes: feoB [ARCVE_RS00855]

3. phosphate-transporting ATPase, EC 3.6.3.27, 3.A.1.7.-, 7.3.2.1
   H2O [cytosol] + ATP [cytosol] + Phosphate [extracellular space] <-> ADP [cytosol] + 2 Phosphate [cytosol] + H+ [cytosol]
   Genes: ARCVE_RS04280 and pstA [ARCVE_RS04270] and pstC [ARCVE_RS04275] and pstB [ARCVE_RS04265]

4. ATP phosphohydrolase (ferric-ion-transporting), EC 3.6.3.30, 7.2.2.e
   H2O [cytosol] + ATP [cytosol] + fe3 [extracellular space] -> ADP [cytosol] + Phosphate [cytosol] + H+ [cytosol] + fe3 [cytosol]

5. Mercury (Hg+2) ABC transporter
   H2O [cytosol] + ATP [cytosol] + Hg2+ [cytosol] -> ADP [cytosol] + Phosphate [cytosol] + H+ [cytosol] + Hg2+ [extracellular space]
   Genes: ARCVE_RS01010 and ARCVE_RS06540 and ARCVE_RS05490 and ARCVE_RS03125 and ARCVE_RS10325